Bacterial chemotaxis - Flavobacterium endoglycinae
KEGG pathway fen02030
Organism: Flavobacterium endoglycinae (Prokaryotes > Bacteria > Bacteroidota > Flavobacterium)
Derived from the reference map by orthology, which does not show that the pathway is active here.
Class: Cellular Processes > Cell motility

Chemotaxis is the process by which cells sense chemical gradients in their environment and then move towards more favorable conditions. In chemotaxis, events at the receptors control autophosphorylation of the CheA histidine kinase, and the phosphohistidine is the substrate for the response regulator CheY, which catalyzes the transfer of the phosphoryl group to a conserved aspartate. The resulting CheY-P can interact with the switch mechanism in the motor. This interaction causes a change in behavior, such as in direction or speed of rotation of flagella.

## Interactions and regulation (reference wiring, genes placed by orthology)
  J0383_01000 [cheR] group (J0383_01000 [cheR], J0383_00115 [cheBR], J0383_02175 [cheBR], J0383_19370 [cheBR]) activates and inhibits J0383_23415 [mcp] by methylation.
  J0383_00995 [cheB] group (J0383_00995 [cheB], J0383_00115 [cheBR], J0383_02175 [cheBR], J0383_19370 [cheBR]) activates and inhibits J0383_23415 [mcp] by demethylation.

## Genes
  J0383_23415: hypothetical protein [K03406]
  J0383_00995: chemotaxis protein CheB [K03412; EC 3.1.1.61, 3.5.1.44]
  J0383_00115: PAS domain-containing protein [K13924; EC 2.1.1.80, 3.1.1.61]
  J0383_02175: PAS domain-containing protein [K13924; EC 2.1.1.80, 3.1.1.61]
  J0383_19370: PAS domain S-box protein [K13924; EC 2.1.1.80, 3.1.1.61]
  J0383_01000: protein-glutamate O-methyltransferase CheR [K00575; EC 2.1.1.80]
